Organism: Marnyiella aurantia. Proteins placed by automatic annotation (unreviewed entries).

Sub-pathway: N-formimidoyl-L-glutamate from L-histidine
Step 1 of 3: histidine ammonia-lyase (EC 4.3.1.3). Genes: hutH (H2507_05620, A0A7D7QXK7)
  L-histidine = trans-urocanate + NH4(+) [RHEA:21232]
Step 2 of 3: urocanate hydratase (EC 4.2.1.49). Genes: H2507_02830 (A0A7D7LQ15)
  4-imidazolone-5-propanoate = trans-urocanate + H2O [RHEA:13101]

Sub-pathway: L-glutamate from N-formimidoyl-L-glutamate (hydrolase route)
Step 1 of 1: formimidoylglutamase (EC 3.5.3.8). Genes: hutG (H2507_12010, A0A7D7QZJ3)
  N-formimidoyl-L-glutamate + H2O = formamide + L-glutamate [RHEA:22492]

Pathway: L-histidine degradation into L-glutamate (amino-acid degradation) in Marnyiella aurantia.
